Organism: Streptomyces calidiresistens. Proteins placed by automatic annotation (unreviewed entries).

Member: glucosamine-1-phosphate N-acetyltransferase (EC 2.3.1.157); UDP-N-acetylglucosamine diphosphorylase (EC 2.7.7.23). Genes: glmU (FOE67_08745, A0A7W3XW87)
  alpha-D-glucosamine 1-phosphate + acetyl-CoA = N-acetyl-alpha-D-glucosamine 1-phosphate + CoA + H(+) [RHEA:13725]
  N-acetyl-alpha-D-glucosamine 1-phosphate + UTP + H(+) = UDP-N-acetyl-alpha-D-glucosamine + diphosphate [RHEA:13509]

Pathway: LPS lipid A biosynthesis (bacterial outer membrane biogenesis) in Streptomyces calidiresistens.
